Cacng6
Organism: Rattus norvegicus (translated from human by orthology)
Identifier: Q8VHW7
Protein name: Voltage-dependent calcium channel gamma-6 subunit

Regulation collected from pathway and interaction resources:
Signalling regulators without a cited paper, each activates Cacng6: Cnr1 [Wang]
Signalling regulators without a cited paper, each inhibits Cacng6: Stx1a [Wang]
A0A0G2JSI8 regulates transcription of Cacng6 [HTRIdb; PMID 20610535]